A KEGG organism pathway
Organism: Temperatibacter marinus (Prokaryotes > Bacteria > Alphaproteobacteria > Temperatibacter)
The steps and any description are KEGG's general ones. This genome's genes are matched to them by orthology.

## Reaction sequence 1 (genes listed for only part of it)
1) L-Glutamate => 4-Aminobutanoate. Reaction R00261. No gene is listed for this step.
2) 4-Aminobutanoate <=> Succinate semialdehyde. 4-Aminobutanoate + 2-Oxoglutarate <=> Succinate semialdehyde + L-Glutamate (R01648, EC 2.6.1.19). Catalysed by 4-aminobutyrate aminotransferase / (S)-3-amino-2-methylpropionate transaminase / 5-aminovalerate transaminase: gabT (QGN29_01165).
3) Succinate semialdehyde => Succinate. Succinate semialdehyde + NAD+ + H2O <=> Succinate + NADH + H+ (R00713, EC 1.2.1.16). Catalysed by succinate-semialdehyde dehydrogenase / glutarate-semialdehyde dehydrogenase: QGN29_01170, QGN29_02120. Alternatively: Succinate semialdehyde + NADP+ + H2O <=> Succinate + NADPH + H+ (R00714, EC 1.2.1.16, 1.2.1.79). Catalysed by succinate-semialdehyde dehydrogenase / glutarate-semialdehyde dehydrogenase: QGN29_01170, QGN29_02120.

## Reaction sequence 2 (genes listed for only part of it)
1) Acetyl-CoA <=> Acetoacetyl-CoA. 2 Acetyl-CoA <=> CoA + Acetoacetyl-CoA (R00238, EC 2.3.1.9). Catalysed by acetyl-CoA C-acetyltransferase: QGN29_06105, QGN29_12185.
2) Acetoacetyl-CoA + Acetyl-CoA => (S)-3-Hydroxy-3-methylglutaryl-CoA. Reaction R01978. No gene is listed for this step.
3) (S)-3-Hydroxy-3-methylglutaryl-CoA => Acetoacetate + Acetyl-CoA. (S)-3-Hydroxy-3-methylglutaryl-CoA <=> Acetyl-CoA + Acetoacetate (R01360, EC 4.1.3.4). Catalysed by hydroxymethylglutaryl-CoA lyase: QGN29_03705, QGN29_03875.
4) Acetoacetate <=> (R)-3-Hydroxybutanoate. (R)-3-Hydroxybutanoate + NAD+ <=> Acetoacetate + NADH + H+ (R01361, EC 1.1.1.30). Catalysed by 3-hydroxybutyrate dehydrogenase: QGN29_13635.
5) From the product of step 3: Acetoacetate => Acetone. Reaction R01366. No gene is listed for this step.

## Further reactions
  Succinate <=> Fumarate. Quinone + Succinate <=> Hydroquinone + Fumarate (R02164, EC 1.3.5.1). Catalysed by succinate dehydrogenase flavoprotein subunit: QGN29_01130, sdhA (QGN29_08055); succinate dehydrogenase iron-sulfur subunit: QGN29_08060; succinate dehydrogenase cytochrome b subunit: sdhC (QGN29_08045); succinate dehydrogenase membrane anchor subunit: sdhD (QGN29_08050); succinate dehydrogenase iron-sulfur subunit: QGN29_01135.
  Pyruvate => (S)-2-Acetolactate. (S)-2-Acetolactate + CO2 <=> 2 Pyruvate (R00226, EC 2.2.1.6). Catalysed by acetolactate synthase I/II/III large subunit: QGN29_00935, QGN29_08780, QGN29_11010; acetolactate synthase I/III small subunit: ilvN (QGN29_11015).
  Pyruvate => Acetyl-CoA. 2 Reduced ferredoxin + Acetyl-CoA + CO2 + 2 H+ <=> 2 Oxidized ferredoxin + Pyruvate + CoA (R01196, EC 1.2.7.11). Catalysed by 2-oxoglutarate/2-oxoacid ferredoxin oxidoreductase subunit alpha: QGN29_01145, QGN29_09935; 2-oxoglutarate/2-oxoacid ferredoxin oxidoreductase subunit beta: QGN29_01140, QGN29_09940.
  Butanoyl-CoA => Crotonoyl-CoA. Butanoyl-CoA + FAD <=> FADH2 + Crotonoyl-CoA (R01175, EC 1.3.8.1). Catalysed by butyryl-CoA dehydrogenase: QGN29_12190.
  Crotonoyl-CoA <=> (S)-3-Hydroxybutanoyl-CoA. (S)-3-Hydroxybutanoyl-CoA <=> Crotonoyl-CoA + H2O (R03026, EC 4.2.1.17). Catalysed by enoyl-CoA hydratase: QGN29_05360; 3-hydroxyacyl-CoA dehydrogenase / enoyl-CoA hydratase / 3-hydroxybutyryl-CoA epimerase: QGN29_06100.
  (S)-3-Hydroxybutanoyl-CoA <=> Acetoacetyl-CoA. (S)-3-Hydroxybutanoyl-CoA + NAD+ <=> Acetoacetyl-CoA + NADH + H+ (R01975, EC 1.1.1.35). Catalysed by 3-hydroxyacyl-CoA dehydrogenase / enoyl-CoA hydratase / 3-hydroxybutyryl-CoA epimerase: QGN29_06100; 3-hydroxyacyl-CoA dehydrogenase: QGN29_08180.
  (S)-3-Hydroxybutanoyl-CoA <=> Acetoacetyl-CoA. (S)-3-Hydroxybutanoyl-CoA + NADP+ <=> Acetoacetyl-CoA + NADPH + H+ (R01976, EC 1.1.1.157). Catalysed by 3-hydroxybutyryl-CoA dehydrogenase: QGN29_06365.
  (S)-3-Hydroxybutanoyl-CoA <=> (R)-3-Hydroxybutanoyl-CoA (R03276, EC 5.1.2.3). Catalysed by 3-hydroxyacyl-CoA dehydrogenase / enoyl-CoA hydratase / 3-hydroxybutyryl-CoA epimerase: QGN29_06100.
  (R)-3-Hydroxybutanoyl-CoA <=> Acetoacetyl-CoA. (R)-3-Hydroxybutanoyl-CoA + NADP+ <=> Acetoacetyl-CoA + NADPH + H+ (R01977, EC 1.1.1.36). Catalysed by acetoacetyl-CoA reductase: phbB (QGN29_01970).
  (R)-3-Hydroxybutanoyl-CoA <=> Poly-beta-hydroxybutyrate. n (R)-3-Hydroxybutanoyl-CoA <=> Poly-beta-hydroxybutyrate + n CoA (R04254, EC 2.3.1.304). Catalysed by poly[(R)-3-hydroxyalkanoate] polymerase subunit PhaC: QGN29_07540, phaC (QGN29_10235).
  Poly-beta-hydroxybutyrate <=> (R)-3-((R)-3-Hydroxybutanoyloxy)butanoate. Poly-beta-hydroxybutyrate + H2O <=> Poly[(R)-3-hydroxybutanoate]x + (R)-3-((R)-3-Hydroxybutanoyloxy)butanoate (R05118, EC 3.1.1.75). Catalysed by poly(3-hydroxybutyrate) depolymerase: phaZ (QGN29_00025).
  Maleic acid <=> Fumarate (R01087, EC 5.2.1.1). Catalysed by maleate isomerase: QGN29_04000, QGN29_04010.

## Other genes on the map
  QGN29_05265: CoA transferase subunit
  QGN29_05260: CoA transferase subunit

The pathway described above: Butanoate metabolism - Temperatibacter marinus
KEGG pathway tmk00650
Class: Metabolism > Carbohydrate metabolism
